Organism: Dickeya fangzhongdai. Proteins placed by automatic annotation (unreviewed entries).

Sub-pathway: L-tryptophan from chorismate
Step 1 of 5: anthranilate synthase (EC 4.1.3.27). Genes: CVE23_11030 (A0A2K8QP14)
  chorismate + L-glutamine = anthranilate + pyruvate + L-glutamate + H(+) [RHEA:21732]
Step 2 of 5: anthranilate phosphoribosyltransferase (EC 2.4.2.18). Genes: trpD (CVE23_11020, A0A2K8QN63)
  N-(5-phospho-beta-D-ribosyl)anthranilate + diphosphate = 5-phospho-alpha-D-ribose 1-diphosphate + anthranilate [RHEA:11768]
Step 4 of 5: indole-3-glycerol-phosphate synthase (EC 4.1.1.48); phosphoribosylanthranilate isomerase (EC 5.3.1.24). Genes: trpC (CVE23_11015, A0A2K8QT41)
  1-(2-carboxyphenylamino)-1-deoxy-D-ribulose 5-phosphate + H(+) = (1S,2R)-1-C-(indol-3-yl)glycerol 3-phosphate + CO2 + H2O [RHEA:23476]
  N-(5-phospho-beta-D-ribosyl)anthranilate = 1-(2-carboxyphenylamino)-1-deoxy-D-ribulose 5-phosphate [RHEA:21540]
Step 5 of 5: tryptophan synthase (EC 4.2.1.20). Genes: trpB (CVE23_11010, A0A2K8QLR5), trpA (CVE23_11005, A0A2K8QLT2)
  (1S,2R)-1-C-(indol-3-yl)glycerol 3-phosphate + L-serine = D-glyceraldehyde 3-phosphate + L-tryptophan + H2O [RHEA:10532]

Pathway: L-tryptophan biosynthesis (amino-acid biosynthesis) in Dickeya fangzhongdai.
